Organism: Knoellia remsis. Proteins placed by automatic annotation (unreviewed entries).

Sub-pathway: alpha-ribazole from 5,6-dimethylbenzimidazole
Step 1 of 2: nicotinate-nucleotide--dimethylbenzimidazole phosphoribosyltransferase (EC 2.4.2.21). Genes: BCF74_102221 (A0A2T0UZU9)
  5,6-dimethylbenzimidazole + nicotinate beta-D-ribonucleotide = alpha-ribazole 5'-phosphate + nicotinate + H(+) [RHEA:11196]

Pathway: alpha-ribazole biosynthesis (nucleoside biosynthesis) in Knoellia remsis.
